Valine, leucine and isoleucine degradation - Citricoccus sp. SGAir0253
KEGG pathway cig00280
Organism: Citricoccus sp. SGAir0253 (Prokaryotes > Bacteria > Actinomycetota > Citricoccus)
Projected from a reference pathway through KEGG orthologs, so not all of it need apply to this organism.
Class: Metabolism > Amino acid metabolism

## Reactions
- L-Leucine <=> 4-Methyl-2-oxopentanoate. L-Leucine + 2-Oxoglutarate <=> 4-Methyl-2-oxopentanoate + L-Glutamate (R01090, EC 2.6.1.42). Catalysed by branched-chain amino acid aminotransferase: E7744_09560.
- 4-Methyl-2-oxopentanoate + Thiamin diphosphate => 3-Methyl-1-hydroxybutyl-ThPP. 4-Methyl-2-oxopentanoate + Thiamin diphosphate <=> 3-Methyl-1-hydroxybutyl-ThPP + CO2 (R07601, EC 1.2.4.4). Catalysed by 2-oxoisovalerate dehydrogenase E1 component subunit beta: E7744_01575; 2-oxoisovalerate dehydrogenase E1 component: E7744_14620.
- 3-Methyl-1-hydroxybutyl-ThPP + Enzyme N6-(lipoyl)lysine <=> [Dihydrolipoyllysine-residue (2-methylpropanoyl)transferase] S-(3-methylbutanoyl)dihydrolipoyllysine + Thiamin diphosphate (R07602, EC 1.2.4.4). Catalysed by 2-oxoisovalerate dehydrogenase E1 component subunit beta: E7744_01575; 2-oxoisovalerate dehydrogenase E1 component: E7744_14620.
- Enzyme N6-(dihydrolipoyl)lysine => Enzyme N6-(lipoyl)lysine. Enzyme N6-(dihydrolipoyl)lysine + NAD+ <=> Enzyme N6-(lipoyl)lysine + NADH + H+ (R07618, EC 1.8.1.4). Catalysed by dihydrolipoyl dehydrogenase: lpdA (E7744_06410).
- 3-Methylcrotonyl-CoA => 3-Methylglutaconyl-CoA. ATP + 3-Methylcrotonyl-CoA + HCO3- <=> ADP + Orthophosphate + 3-Methylglutaconyl-CoA (R04138, EC 6.4.1.4). Catalysed by 3-methylcrotonyl-CoA carboxylase alpha subunit: E7744_13310; 3-methylcrotonyl-CoA carboxylase beta subunit: E7744_13315.
- Propanoyl-CoA => (S)-Methylmalonyl-CoA. ATP + Propanoyl-CoA + HCO3- <=> ADP + Orthophosphate + (S)-Methylmalonyl-CoA (R01859, EC 6.4.1.3). Catalysed by acetyl-CoA/propionyl-CoA/long-chain acyl-CoA carboxylase, biotin carboxylase, biotin carboxyl carrier protein: E7744_10885; propionyl-CoA/long-chain acyl-CoA carboxylase carboxyl transferase subunit: E7744_10865.
- 3-Methyl-2-oxobutanoic acid + Thiamin diphosphate => 2-Methyl-1-hydroxypropyl-ThPP. 3-Methyl-2-oxobutanoic acid + Thiamin diphosphate <=> 2-Methyl-1-hydroxypropyl-ThPP + CO2 (R07599, EC 1.2.4.4). Catalysed by 2-oxoisovalerate dehydrogenase E1 component subunit beta: E7744_01575; 2-oxoisovalerate dehydrogenase E1 component: E7744_14620.
- 2-Methyl-1-hydroxypropyl-ThPP + Enzyme N6-(lipoyl)lysine <=> [Dihydrolipoyllysine-residue (2-methylpropanoyl)transferase] S-(2-methylpropanoyl)dihydrolipoyllysine + Thiamin diphosphate (R07600, EC 1.2.4.4). Catalysed by 2-oxoisovalerate dehydrogenase E1 component subunit beta: E7744_01575; 2-oxoisovalerate dehydrogenase E1 component: E7744_14620.
- (S)-3-Methyl-2-oxopentanoic acid + Thiamin diphosphate => 2-Methyl-1-hydroxybutyl-ThPP. (S)-3-Methyl-2-oxopentanoic acid + Thiamin diphosphate <=> 2-Methyl-1-hydroxybutyl-ThPP + CO2 (R07603, EC 1.2.4.4). Catalysed by 2-oxoisovalerate dehydrogenase E1 component subunit beta: E7744_01575; 2-oxoisovalerate dehydrogenase E1 component: E7744_14620.
- Enzyme N6-(lipoyl)lysine + 2-Methyl-1-hydroxybutyl-ThPP => [Dihydrolipoyllysine-residue (2-methylpropanoyl)transferase] S-(2-methylbutanoyl)dihydrolipoyllysine + Thiamin diphosphate. 2-Methyl-1-hydroxybutyl-ThPP + Enzyme N6-(lipoyl)lysine <=> [Dihydrolipoyllysine-residue (2-methylpropanoyl)transferase] S-(2-methylbutanoyl)dihydrolipoyllysine + Thiamin diphosphate (R07604, EC 1.2.4.4). Catalysed by 2-oxoisovalerate dehydrogenase E1 component subunit beta: E7744_01575; 2-oxoisovalerate dehydrogenase E1 component: E7744_14620.
- (S)-2-Methylbutanoyl-CoA => 2-Methylbut-2-enoyl-CoA. (S)-2-Methylbutanoyl-CoA + Acceptor <=> 2-Methylbut-2-enoyl-CoA + Reduced acceptor (R03172, EC 1.3.8.5). Catalysed by short-chain 2-methylacyl-CoA dehydrogenase: E7744_10495.
- Acetyl-CoA <=> Acetoacetyl-CoA. 2 Acetyl-CoA <=> CoA + Acetoacetyl-CoA (R00238, EC 2.3.1.9). Catalysed by acetyl-CoA C-acetyltransferase: E7744_06085.
- 2-Methylpropanoyl-CoA => 2-Methylprop-2-enoyl-CoA. 2-Methylpropanoyl-CoA + Acceptor <=> 2-Methylprop-2-enoyl-CoA + Reduced acceptor (R02661, EC 1.3.8.5). Catalysed by short-chain 2-methylacyl-CoA dehydrogenase: E7744_10495.
- (S)-Methylmalonate semialdehyde => Methylmalonate. (S)-Methylmalonate semialdehyde + NAD+ + H2O <=> Methylmalonate + NADH + H+ (R03869, EC 1.2.1.3). Catalysed by aldehyde dehydrogenase (NAD+): E7744_12960.
- Acetoacetate <=> Acetoacetyl-CoA. Succinyl-CoA + Acetoacetate <=> Succinate + Acetoacetyl-CoA (R00410, EC 2.8.3.5). Catalysed by 3-oxoacid CoA-transferase subunit A: E7744_10085; 3-oxoacid CoA-transferase subunit B: E7744_10080.
- L-Valine <=> 3-Methyl-2-oxobutanoic acid. L-Valine + 2-Oxoglutarate <=> 3-Methyl-2-oxobutanoic acid + L-Glutamate (R01214, EC 2.6.1.42). Catalysed by branched-chain amino acid aminotransferase: E7744_09560.
- L-Isoleucine <=> (S)-3-Methyl-2-oxopentanoic acid. L-Isoleucine + 2-Oxoglutarate <=> (S)-3-Methyl-2-oxopentanoic acid + L-Glutamate (R02199, EC 2.6.1.42). Catalysed by branched-chain amino acid aminotransferase: E7744_09560.
- L-3-Aminoisobutanoate <=> (S)-Methylmalonate semialdehyde. L-3-Aminoisobutanoate + 2-Oxoglutarate <=> (S)-Methylmalonate semialdehyde + L-Glutamate (R04188, EC 2.6.1.22). Catalysed by 4-aminobutyrate aminotransferase / (S)-3-amino-2-methylpropionate transaminase / 5-aminovalerate transaminase: E7744_01345.
